# Cellular respiration > tricarboxylic acid cycle > succinate dehydrogenase complex > components

Organism: Daucus carota
Source: MapMan bin assignment (PLAZA 5.0)

Cellular respiration > tricarboxylic acid cycle > succinate dehydrogenase complex > components > flavoprotein component SDH1 (2):
- DCAR_021442
- DCAR_017270

Cellular respiration > tricarboxylic acid cycle > succinate dehydrogenase complex > components > iron-sulphur component SDH2 (3):
DCAR_011283 DCAR_011510 DCAR_021751

Cellular respiration > tricarboxylic acid cycle > succinate dehydrogenase complex > components > membrane-anchor component SDH4 (2):
- DCAR_022854
- DCAR_021752

Cellular respiration > tricarboxylic acid cycle > succinate dehydrogenase complex > components > component SDH5 (1):
DCAR_015085

Cellular respiration > tricarboxylic acid cycle > succinate dehydrogenase complex > components > component SDH6 (1):
DCAR_021985

Cellular respiration > tricarboxylic acid cycle > succinate dehydrogenase complex > components > component SDH7 (2):
- DCAR_026116
- DCAR_031298

Cellular respiration > tricarboxylic acid cycle > succinate dehydrogenase complex > components > component SDH8 (1):
- DCAR_006145

Identifier: 2.3.6.1
Parent bin: Cellular respiration > tricarboxylic acid cycle > succinate dehydrogenase complex
Child terms with annotated genes: Cellular respiration > tricarboxylic acid cycle > succinate dehydrogenase complex > components > flavoprotein component SDH1 (2); Cellular respiration > tricarboxylic acid cycle > succinate dehydrogenase complex > components > iron-sulphur component SDH2 (3); Cellular respiration > tricarboxylic acid cycle > succinate dehydrogenase complex > components > membrane-anchor component SDH4 (2); Cellular respiration > tricarboxylic acid cycle > succinate dehydrogenase complex > components > component SDH5 (1); Cellular respiration > tricarboxylic acid cycle > succinate dehydrogenase complex > components > component SDH6 (1); Cellular respiration > tricarboxylic acid cycle > succinate dehydrogenase complex > components > component SDH7 (2); Cellular respiration > tricarboxylic acid cycle > succinate dehydrogenase complex > components > component SDH8 (1)
